PpGpp biosynthesis in Quadrisphaera setariae

Class: Purine metabolism. Proteins placed by automatic annotation (unreviewed entries).

Sub-pathway: ppGpp from GTP
Step 1 of 2: GTP diphosphokinase (EC 2.7.6.5). Genes: FMM08_03675 (A0A5C8ZKI6)
  GTP + ATP = guanosine 3'-diphosphate 5'-triphosphate + AMP [RHEA:22088]
